Organism: Leptospira semungkisensis. Proteins placed by automatic annotation (unreviewed entries).

Sub-pathway: L-glutamate 5-semialdehyde from L-glutamate
Step 1 of 2: glutamate 5-kinase (EC 2.7.2.11). Genes: proB (EHO59_08845, A0A4R9G1Q3)
  L-glutamate + ATP = L-glutamyl 5-phosphate + ADP [RHEA:14877]
Step 2 of 2: glutamate-5-semialdehyde dehydrogenase (EC 1.2.1.41). Genes: proA (EHO59_08850, A0A4R9G0N4)
  L-glutamate 5-semialdehyde + phosphate + NADP(+) = L-glutamyl 5-phosphate + NADPH + H(+) [RHEA:19541]

Sub-pathway: L-proline from L-glutamate 5-semialdehyde
Step 1 of 1: pyrroline-5-carboxylate reductase (EC 1.5.1.2). Genes: proC (EHO59_13130, A0A4R9FQN0)
  L-proline + NADP(+) = (S)-1-pyrroline-5-carboxylate + NADPH + 2 H(+) [RHEA:14109]
  L-proline + NAD(+) = (S)-1-pyrroline-5-carboxylate + NADH + 2 H(+) [RHEA:14105]

Not placed at a step:
Other members. Genes: rocD (EHO59_02795, A0A4R9G637)

Pathway: L-proline biosynthesis (amino-acid biosynthesis) in Leptospira semungkisensis.
